# Cellular respiration > oxidative phosphorylation > cytochrome c reductase complex > component QCR9

Organism: Saccharum spontaneum
Source: MapMan bin assignment (PLAZA 5.0)

Genes assigned to this bin (3):
- Sspon.05G0020120-1A
- Sspon.05G0020120-2C
- Sspon.05G0020120-3D

Identifier: 2.4.3.8
Parent bin: Cellular respiration > oxidative phosphorylation > cytochrome c reductase complex
